One subsystem of Haecon_GEMv03_fromWorm (haecon-GEM), a genome-scale metabolic model of Haemonchus contortus: 10 reactions and 71 genes.

- H2O + PPi → H+ + 2 Pi in the endoplasmic reticulum. diphosphate phosphohydrolase (EC 3.6.1.1), encoded by V3C99_010158. PMID 10542310, 16300924.
- H2O + PPi → H+ + 2 Pi in the cytosol. diphosphate phosphohydrolase (EC 3.6.1.1), encoded by V3C99_010158. PMID 10542310, 16300924.
- H2O + PPi → H+ + 2 Pi in the peroxisome. diphosphate phosphohydrolase (EC 3.6.1.1), encoded by V3C99_010158. PMID 10542310, 16300924.
- FADH2 + ubiquinone ⇌ FAD + ubiquinol in the mitochondria. MAR06911 (EC 1.5.5.1), encoded by V3C99_001244 or V3C99_003425 or V3C99_003484 or V3C99_003492 or V3C99_003607 or V3C99_003658 or V3C99_009268 or V3C99_012080 or V3C99_015081. PMID 34428349.
- H2O + PPi → H+ + 2 Pi in the mitochondria. diphosphate phosphohydrolase (EC 3.6.1.1), encoded by V3C99_010158. PMID 10542310, 16300924.
- ADP [mitochondria] + Pi [mitochondria] + 3 H+ [inner mitochondria] → ATP [mitochondria] + 2 H+ [mitochondria] + H2O [mitochondria]. ATP phosphohydrolase (EC 3.6.1.3, 3.6.1.5, 3.6.3.1, 3.6.3.10, 3.6.3.14, 3.6.3.8, 3.6.3.9, 3.6.4.3, 3.6.4.4, 3.6.4.6, 3.6.4.12, 3.6.4.13), encoded by (V3C99_011535 or V3C99_011542) and V3C99_001405 and V3C99_002578 and V3C99_003469 and V3C99_003864 and V3C99_006686 and V3C99_010976 and V3C99_011137 and V3C99_011486 and V3C99_011745 and V3C99_017007 and V3C99_019045. PMID 2687158.
- 5 H+ [mitochondria] + NADH [mitochondria] + ubiquinone [mitochondria] → NAD+ [mitochondria] + ubiquinol [mitochondria] + 4 H+ [inner mitochondria]. NADH:ubiquinone oxidoreductase (EC 1.6.5.3), encoded by (V3C99_001889 or V3C99_001890 or V3C99_001891 or V3C99_001896 or V3C99_001898) and V3C99_000296 and V3C99_000382 and V3C99_001175 and V3C99_001956 and V3C99_003474 and V3C99_003835 and V3C99_004129 and V3C99_004492 and V3C99_004594 and V3C99_004752 and V3C99_005034 and V3C99_006221 and V3C99_006374 and V3C99_006399 and V3C99_006507 and V3C99_007060 and V3C99_007662 and V3C99_008717 and V3C99_008877 and V3C99_009973 and V3C99_010004 and V3C99_010643 and V3C99_010815 and V3C99_011157 and V3C99_013879 and V3C99_017241 and V3C99_018979 and V3C99_019117. PMID 27626371, 12611891.
- 4 ferrocytochrome C [mitochondria] + 8 H+ [mitochondria] + O2 [mitochondria] → 4 ferricytochrome C [mitochondria] + 2 H2O [mitochondria] + 4 H+ [inner mitochondria]. ferrocytochrome-c:oxygen oxidoreductase (EC 1.9.3.1), encoded by (V3C99_001452 or V3C99_001454) and V3C99_000381 and V3C99_002924 and V3C99_003210 and V3C99_004339 and V3C99_005561. PMID 3030416.
- 2 ferricytochrome C [mitochondria] + 2 H+ [mitochondria] + ubiquinol [mitochondria] → 2 ferrocytochrome C [mitochondria] + ubiquinone [mitochondria] + 4 H+ [inner mitochondria]. MAR06918 (EC 1.10.2.2), encoded by V3C99_002849 and V3C99_003886 and V3C99_006220 and V3C99_009999 and V3C99_010272 and V3C99_015521 and V3C99_016285 and V3C99_019038. PMID 459885.
- 4 ferrocytochrome C [mitochondria] + 7.92 H+ [mitochondria] + O2 [mitochondria] → 4 ferricytochrome C [mitochondria] + 1.96 H2O [mitochondria] + 0.02 O2- [mitochondria] + 4 H+ [inner mitochondria]. CYOOm3i, encoded by (V3C99_001452 or V3C99_001454) and V3C99_000381 and V3C99_002924 and V3C99_003210 and V3C99_004339 and V3C99_005561. This is ROS version of Complex IV, and blocked by default Closed in the default model.

Subsystem: Oxidative phosphorylation